Membrane Metabolism in Bacillus mannanilyticus JCM 10596
Subsystem of EMBL GEMs Bacillus mannanilyticus JCM 10596, a genome-scale metabolic model of Bacillus mannanilyticus JCM 10596. It holds 9 reactions and 2 genes.
The model file names no subsystems; reactions are grouped by the subsystem or pathway that their identifiers have in BiGG, VMH, KEGG or MetaCyc, so a group may be only a fragment of its pathway.

1. FASm220
   3 H+ + (S)-Methylmalonyl-CoA + 2 NADPH + Arachidic acid => CO2 + CoA + H2O + 2 NADP+ + Methyl behenic acid  (cytosol)

2. FASm240
   3 H+ + (S)-Methylmalonyl-CoA + 2 NADPH + Methyl behenic acid => CO2 + CoA + H2O + 2 NADP+ + Dimethyl lignoceric acid  (cytosol)

3. FASm260
   3 H+ + (S)-Methylmalonyl-CoA + 2 NADPH + Dimethyl lignoceric acid => CO2 + CoA + H2O + 2 NADP+ + Tri-methyl hexacosanoate  (cytosol)

4. FASm280
   3 H+ + (S)-Methylmalonyl-CoA + 2 NADPH + Tri-methyl hexacosanoate => CO2 + CoA + H2O + 2 NADP+ + Tetra-methyl octacosanoate  (cytosol)

5. PDIMAS
   2 H+ + 2 Tetra-methyl octacosanoate + Phthiocerol A => 2 H2O + Phthiocerol dimycocerosate A (Mtb)  (cytosol)

6. PREPTHS
   14 H+ + 2 Malonyl-CoA + 2 (S)-Methylmalonyl-CoA + 10 NADPH + Eicosanoyl-ACP (n-C20:0) => 2 CO2 + 4 CoA + 5 H2O + 10 NADP+ + Phthiocerol precursor bound ACP  (cytosol)
   Genes: WP_025028677.1 and WP_081791826.1

7. PREPHACPH
   H2O + Phthiocerol precursor bound ACP => Acyl carrier protein + H+ + Phthiocerol precursor  (cytosol)

8. PHTHDLS
   H+ + Phthiocerol precursor => CO2 + Phthiodolone  (cytosol)

9. PHTHS
   S-Adenosyl-L-methionine + NADPH + Phthiodolone => S-Adenosyl-L-homocysteine + NADP+ + Phthiocerol A  (cytosol)

Genes: WP_025028677.1, WP_081791826.1